Phosphotransferase system (PTS) - Staphylococcus edaphicus
KEGG pathway seda02060
Organism: Staphylococcus edaphicus (Prokaryotes > Bacteria > Bacilli > Staphylococcus)
Genes are placed on KEGG's reference pathway by orthology. The organism may not use every step.
Class: Environmental Information Processing > Membrane transport

Interactions and regulation (reference wiring, genes placed by orthology):
  ptsP activates MNY58_09175 [ptsH] by phosphorylation.
  MNY58_09175 [ptsH] activates MNY58_07365 [crr], nagE, the complex of ptsG + MNY58_07365 [crr], MNY58_02800 [scrA]/MNY58_03205 [scrA], MNY58_02660 [bglF], the complex of treP + MNY58_07365 [crr], the complex of MNY58_01360 [celB] + MNY58_01370 [celA] + MNY58_01375 [celC], MNY58_03900 [cmtB]/MNY58_03910 [mtlA], the complex of MNY58_01410 [ulaA] + MNY58_01400 [ulaC] + MNY58_01405 [ulaB], ptsG and MNY58_01445 [manP] by phosphorylation.
  MNY58_07365 [crr] is linked to D-Glucose 6-phosphate (relation type not given).
  ptsG is linked to D-Glucose 6-phosphate (relation type not given).
  nagE is linked to N-Acetyl-D-glucosamine 6-phosphate (relation type not given).
  The complex of ptsG + MNY58_07365 [crr] is linked to Maltose 6'-phosphate/D-Glucose 6-phosphate (relation type not given).
  MNY58_02660 [bglF] is linked to Arbutin 6-phosphate/Salicin 6-phosphate (relation type not given).
  MNY58_02800 [scrA]/MNY58_03205 [scrA] is linked to Sucrose 6-phosphate (relation type not given).
  MNY58_07365 [crr] is linked to Arbutin 6-phosphate/Salicin 6-phosphate/6-Phospho-beta-D-glucosyl-(1,4)-D-glucose (relation type not given).
  MNY58_07365 [crr] is linked to N-Acetylmuramic acid 6-phosphate (relation type not given).
  The complex of treP + MNY58_07365 [crr] is linked to alpha,alpha'-Trehalose 6-phosphate (relation type not given).
  MNY58_01445 [manP] activates D-Mannose 6-phosphate by phosphorylation.
  MNY58_03900 [cmtB]/MNY58_03910 [mtlA] is linked to D-Mannitol 1-phosphate (relation type not given).
  The complex of MNY58_01410 [ulaA] + MNY58_01400 [ulaC] + MNY58_01405 [ulaB] is linked to L-Ascorbate 6-phosphate (relation type not given).
  The complex of MNY58_01360 [celB] + MNY58_01370 [celA] + MNY58_01375 [celC] is linked to N,N'-Diacetylchitobiose 6'-phosphate/6-Phospho-beta-D-glucosyl-(1,4)-D-glucose (relation type not given).
  MNY58_09175 [ptsH] activates MNY58_10910 [fruA] by phosphorylation.
  D-Glucose is linked to MNY58_07365 [crr] (relation type not given).
  pfkB is linked to beta-D-Fructose 1,6-bisphosphate (relation type not given).
  N-Acetyl-D-glucosamine is linked to nagE (relation type not given).
  Maltose/D-Glucose is linked to the complex of ptsG + MNY58_07365 [crr] (relation type not given).
  D-Glucose/D-Glucoside is linked to ptsG (relation type not given).
  Sucrose is linked to MNY58_02800 [scrA]/MNY58_03205 [scrA] (relation type not given).
  Arbutin/Salicin is linked to MNY58_02660 [bglF] (relation type not given).
  Arbutin/Salicin/Cellobiose is linked to MNY58_07365 [crr] (relation type not given).
  alpha,alpha-Trehalose is linked to the complex of treP + MNY58_07365 [crr] (relation type not given).
  N-Acetylmuramate is linked to MNY58_07365 [crr] (relation type not given).
  Mannitol is linked to MNY58_03900 [cmtB]/MNY58_03910 [mtlA] (relation type not given).
  D-Mannose activates MNY58_01445 [manP] by phosphorylation.
  Ascorbate is linked to the complex of MNY58_01410 [ulaA] + MNY58_01400 [ulaC] + MNY58_01405 [ulaB] (relation type not given).
  Cellobiose/Chitobiose is linked to the complex of MNY58_01360 [celB] + MNY58_01370 [celA] + MNY58_01375 [celC] (relation type not given).

Genes:
  ptsP (MNY58_09170): phosphoenolpyruvate--protein phosphotransferase [K08483; EC 2.7.3.9]
  MNY58_09175: phosphocarrier protein HPr [K02784]
  ptsG (MNY58_01870): glucose-specific PTS transporter subunit IIBC [K20118; EC 2.7.1.199]
  MNY58_07365: PTS glucose transporter subunit IIA [K02777; EC 2.7.1.-]
  nagE (MNY58_05955): N-acetylglucosamine-specific PTS transporter subunit IIBC [K02804; EC 2.7.1.193]
  ptsG (MNY58_01325): glucose-specific PTS transporter subunit IIBC [K02791; EC 2.7.1.199, 2.7.1.208]
  MNY58_02800: sucrose-specific PTS transporter subunit IIBC [K02810; EC 2.7.1.211]
  MNY58_03205: PTS transporter subunit EIIC [K02810; EC 2.7.1.211]
  MNY58_02660: beta-glucoside-specific PTS transporter subunit IIABC [K02757; EC 2.7.1.-]
  MNY58_03150: alpha-glucoside-specific PTS transporter subunit IIBC [K02750; EC 2.7.1.208, 2.7.1.-]
  treP (MNY58_12360): PTS system trehalose-specific EIIBC component [K02819; EC 2.7.1.201]
  MNY58_01445: fructose-specific PTS transporter subunit EIIC [K25814; EC 2.7.1.191]
  MNY58_03900: PTS sugar transporter subunit IIA [K02798; EC 2.7.1.197]
  MNY58_03910: PTS mannitol transporter subunit IICB [K02800; EC 2.7.1.197]
  MNY58_01375: PTS lactose/cellobiose transporter subunit IIA [K02759; EC 2.7.1.196, 2.7.1.205]
  MNY58_01370: PTS sugar transporter subunit IIB [K02760; EC 2.7.1.196, 2.7.1.205]
  MNY58_01360: PTS sugar transporter subunit IIC [K02761]
  MNY58_01400: PTS sugar transporter subunit IIA [K02821; EC 2.7.1.194]
  MNY58_01405: PTS sugar transporter subunit IIB [K02822; EC 2.7.1.194]
  MNY58_01410: PTS ascorbate transporter subunit IIC [K03475]
  MNY58_10910: fructose-specific PTS transporter subunit EIIC [K02770; EC 2.7.1.202]
  pfkB (MNY58_10915): 1-phosphofructokinase [K00882; EC 2.7.1.56]
